Translation factors in Flavivirga eckloniae ECD14

Genome GCF_002886045.1 (Bacteroidota); 11 of 21 orthologous groups present.

- SUI1, Translation initiation factor 1 (eIF-1/SUI1) (COG0023): C1H87_RS01375 (WP_102754100.1, 110 aa)
- TufA, Translation elongation factor EF-Tu, a GTPase (COG0050): C1H87_RS05840 (WP_102754920.1, 395 aa)
- Pth, Peptidyl-tRNA hydrolase (COG0193; EC 3.1.1.29): C1H87_RS13820 (WP_102758273.1, 209 aa)
  an N-acyl-L-alpha-aminoacyl-tRNA + H2O = an N-acyl-L-amino acid + a tRNA + H(+)
- PrfA, Protein chain release factor RF1 (COG0216): C1H87_RS20575 (WP_102757619.1, 358 aa)
- Efp, Translation elongation factor P (EF-P)/translation initiation factor 5A (eIF-5A) (COG0231): C1H87_RS00570 (WP_102753950.1, 188 aa)
- Tsf, Translation elongation factor EF-Ts (COG0264): C1H87_RS09650 (WP_102755604.1, 324 aa)
- InfC, Translation initiation factor IF-3 (COG0290): C1H87_RS03755 (WP_233783446.1, 169 aa)
- FusA, Translation elongation factor EF-G, a GTPase (COG0480): C1H87_RS17170 (WP_102756996.1, 708 aa)
- InfB, Translation initiation factor IF-2, a GTPase (COG0532): C1H87_RS09475 (WP_102755572.1, 942 aa)
- PrfB, Protein chain release factor PrfB (COG1186): C1H87_RS00025 (WP_158655067.1, 369 aa), C1H87_RS14570 (WP_102756513.1, 135 aa)
- PrfC, Peptide chain release factor RF-3 (COG4108): C1H87_RS05780 (WP_102754909.1, 529 aa)
Not found in this genome: InfA (COG0361), SUI2 (COG1093), GCD2 (COG1184), eRF1 (COG1503), GCD7 (COG1601), TIF6 (COG1976), EFB1 (COG2092), SelB (COG3276), TEF1 (COG5256), GCD11 (COG5257)
